Organism: Solanum tuberosum
Source: MapMan bin assignment (Mercator4 v7, UniTato)

Genes assigned to this bin (1):
- Soltu.DM.01G045430

MapMan bin: Cytoskeleton organisation > microfilament network > myosin microfilament-based motor protein activities > myosin receptor MyoB activities > MyoB class-IIIa myosin receptor
Identifier: 20.2.4.3.4
Parent bin: Cytoskeleton organisation > microfilament network > myosin microfilament-based motor protein activities > myosin receptor MyoB activities
